A KEGG organism pathway
Organism: Candidatus Methylospira mobilis (Prokaryotes > Bacteria > other Gammaproteobacteria > Methylospira)
Projected from a reference pathway through KEGG orthologs, so not all of it need apply to this organism.

Reaction sequence 1
Step 1: D-Ribulose 5-phosphate + Formaldehyde <=> D-arabino-Hex-3-ulose 6-phosphate (R05338, EC 4.1.2.43). Catalysed by 3-hexulose-6-phosphate synthase: hxlA (F6R98_00315), hxlA (F6R98_00325).
Step 2: D-arabino-Hex-3-ulose 6-phosphate <=> D-Fructose 6-phosphate (R05339, EC 5.3.1.27). Catalysed by 6-phospho-3-hexuloisomerase: hxlB (F6R98_00320).
Step 3: D-Fructose 6-phosphate => D-Fructose 1,6-bisphosphate. ATP + D-Fructose 6-phosphate <=> ADP + D-Fructose 1,6-bisphosphate (R00756, EC 2.7.1.11). Catalysed by ATP-dependent phosphofructokinase / diphosphate-dependent phosphofructokinase: F6R98_02840.
Step 4: D-Fructose 1,6-bisphosphate <=> D-Glyceraldehyde 3-phosphate. D-Fructose 1,6-bisphosphate <=> Glycerone phosphate + D-Glyceraldehyde 3-phosphate (R01068, EC 4.1.2.13). Catalysed by fructose-bisphosphate aldolase, class II: F6R98_00290.

Reaction sequence 2
Step 1: Methane => Methanol. Methane + Oxygen + NADH + H+ <=> Methanol + NAD+ + H2O (R01142, EC 1.14.13.25). Catalysed by methane monooxygenase component A alpha chain: F6R98_10915; methane monooxygenase component A beta chain: F6R98_10910; methane monooxygenase component A gamma chain: F6R98_10900; methane monooxygenase regulatory protein B: F6R98_10905; methane monooxygenase component C: F6R98_10890; methane monooxygenase component D: mmoD (F6R98_10895). Alternatively: Methane + Hydroquinone + Oxygen <=> Methanol + Quinone + H2O (R09518, EC 1.14.18.3). Catalysed by methane monooxygenase subunit A: F6R98_01475, F6R98_16060; methane/ammonia monooxygenase subunit B: F6R98_01480, F6R98_16055; methane/ammonia monooxygenase subunit C: F6R98_01470, F6R98_16065.
Step 2: Methanol => Formaldehyde. Methanol + 2 Ferricytochrome cL <=> Formaldehyde + 2 Ferrocytochrome cL + 2 H+ (R01146, EC 1.1.2.10, 1.1.2.7). Catalysed by methanol dehydrogenase (cytochrome c) subunit 1: F6R98_08155; methanol dehydrogenase (cytochrome c) subunit 2: F6R98_08170; lanthanide-dependent methanol dehydrogenase: F6R98_11505, F6R98_16780.

Reaction sequence 3 (genes listed for only part of it)
Step 1: Glycine => L-Serine. 5,10-Methylenetetrahydrofolate + Glycine + H2O <=> Tetrahydrofolate + L-Serine (R00945, EC 2.1.2.1). Catalysed by glycine hydroxymethyltransferase: F6R98_12550.
Step 2: L-Serine => Hydroxypyruvate. L-Serine + Glyoxylate <=> Hydroxypyruvate + Glycine (R00588, EC 2.6.1.45). Catalysed by alanine-glyoxylate transaminase / serine-glyoxylate transaminase / serine-pyruvate transaminase: F6R98_06335.
Step 3: Hydroxypyruvate => D-Glycerate. Reaction R01388. No gene is listed for this step.
Step 4: D-Glycerate => 2-Phospho-D-glycerate. Reaction R08572. No gene is listed for this step.
Step 5: 2-Phospho-D-glycerate <=> Phosphoenolpyruvate. 2-Phospho-D-glycerate <=> Phosphoenolpyruvate + H2O (R00658, EC 4.2.1.11). Catalysed by enolase 1/2/3: F6R98_16530.
Step 6: Phosphoenolpyruvate => Oxaloacetate. Orthophosphate + Oxaloacetate <=> H2O + Phosphoenolpyruvate + CO2 (R00345, EC 4.1.1.31). Catalysed by phosphoenolpyruvate carboxylase: F6R98_13095.
Step 7: Oxaloacetate => (S)-Malate. (S)-Malate + NAD+ <=> Oxaloacetate + NADH + H+ (R00342, EC 1.1.1.37). Catalysed by malate dehydrogenase: F6R98_13210.
Step 8: (S)-Malate => L-Malyl-CoA. ATP + (S)-Malate + CoA <=> ADP + Orthophosphate + L-Malyl-CoA (R01256, EC 6.2.1.9). Catalysed by malate-CoA ligase subunit beta: sucC (F6R98_20175).
Step 9: L-Malyl-CoA => Glyoxylate. L-Malyl-CoA <=> Acetyl-CoA + Glyoxylate (R00473, EC 4.1.3.24). Catalysed by malyl-CoA/(S)-citramalyl-CoA lyase: F6R98_20170.
Step 10: Glyoxylate => Glycine. Reaction R00588 (F6R98_06335), as in step 2 of reaction sequence 3.

Reaction sequence 4 (genes listed for only part of it)
Step 1: D-Glyceraldehyde 3-phosphate => (5-Formylfuran-3-yl)methyl phosphate. (5-Formylfuran-3-yl)methyl phosphate + Orthophosphate + 2 H2O <=> 2 D-Glyceraldehyde 3-phosphate (R10935, EC 4.2.3.153). Catalysed by (5-formylfuran-3-yl)methyl phosphate synthase: F6R98_17675.
Step 2: (5-Formylfuran-3-yl)methyl phosphate => [5-(Aminomethyl)furan-3-yl]methyl phosphate. Reaction R11038. No gene is listed for this step.
Step 3: [5-(Aminomethyl)furan-3-yl]methyl phosphate => [5-(Aminomethyl)furan-3-yl]methyl diphosphate. [5-(Aminomethyl)furan-3-yl]methyl phosphate + ATP <=> [5-(Aminomethyl)furan-3-yl]methyl diphosphate + ADP (R11039, EC 2.7.4.31). Catalysed by 5-(aminomethyl)-3-furanmethanol phosphate kinase: F6R98_18210.
Step 4: New starting compound: L-Tyrosine => Tyramine. Reaction R00736. No gene is listed for this step.
Step 5: Tyramine => gamma-Glutamyltyramine. ATP + Tyramine + L-Glutamate <=> ADP + Orthophosphate + gamma-Glutamyltyramine (R10902, EC 6.3.4.24). Catalysed by tyramine---L-glutamate ligase: F6R98_18225.
Step 6: [5-(Aminomethyl)furan-3-yl]methyl diphosphate + gamma-Glutamyltyramine => (4-{4-[2-(gamma-L-Glutamylamino)ethyl]phenoxymethyl}furan-2-yl)methanamine. [5-(Aminomethyl)furan-3-yl]methyl diphosphate + gamma-Glutamyltyramine <=> (4-{4-[2-(gamma-L-Glutamylamino)ethyl]phenoxymethyl}furan-2-yl)methanamine + Diphosphate (R11040, EC 2.5.1.131). Catalysed by (4-(4-[2-(gamma-L-glutamylamino)ethyl]phenoxymethyl)furan-2-yl)methanamine synthase: F6R98_18220.

Reaction sequence 5 (genes listed for only part of it)
Step 1: 3-Phospho-D-glycerate => 3-Phosphonooxypyruvate. Reaction R01513. No gene is listed for this step.
Step 2: 3-Phosphonooxypyruvate => O-Phospho-L-serine. O-Phospho-L-serine + 2-Oxoglutarate <=> 3-Phosphonooxypyruvate + L-Glutamate (R04173, EC 2.6.1.52). Catalysed by phosphoserine aminotransferase: serC (F6R98_14970), serC (F6R98_15145).
Step 3: O-Phospho-L-serine => L-Serine. O-Phospho-L-serine + H2O <=> L-Serine + Orthophosphate (R00582, EC 3.1.3.3). Catalysed by phosphoserine phosphatase: serB (F6R98_09365).

Further reactions
* CO2 => Formylmethanofuran. Formylmethanofuran + 2 Oxidized ferredoxin + H2O <=> Methanofuran + 2 Reduced ferredoxin + CO2 + 2 H+ (R03015, EC 1.2.7.12). Catalysed by formylmethanofuran dehydrogenase subunit A: F6R98_03260; formylmethanofuran dehydrogenase subunit B: F6R98_03255; formylmethanofuran dehydrogenase subunit C: F6R98_03270.
* Formylmethanofuran => 5-Formyl-5,6,7,8-tetrahydromethanopterin. Formylmethanofuran + 5,6,7,8-Tetrahydromethanopterin <=> Methanofuran + 5-Formyl-5,6,7,8-tetrahydromethanopterin (R03390, EC 2.3.1.101). Catalysed by formylmethanofuran--tetrahydromethanopterin N-formyltransferase: fhcD (F6R98_03265).
* 5-Formyl-5,6,7,8-tetrahydromethanopterin <=> 5,10-Methenyltetrahydromethanopterin. 5,10-Methenyltetrahydromethanopterin + H2O <=> 5-Formyl-5,6,7,8-tetrahydromethanopterin + H+ (R03464, EC 3.5.4.27). Catalysed by methenyltetrahydromethanopterin cyclohydrolase: F6R98_19020.
* Acetate <=> Acetyl phosphate. ATP + Acetate <=> ADP + Acetyl phosphate (R00315, EC 2.7.2.1). Catalysed by acetate kinase: F6R98_04960.
* Acetate <=> Acetyl-CoA. ATP + Acetate + CoA <=> AMP + Diphosphate + Acetyl-CoA (R00235, EC 6.2.1.1). Catalysed by acetyl-CoA synthetase: acs (F6R98_17850).
* (2R)-3-Sulfolactate => 3-Sulfopyruvate. (2R)-3-Sulfolactate + NAD+ <=> 3-Sulfopyruvate + NADH + H+ (R07136, EC 1.1.1.37). Catalysed by malate dehydrogenase: F6R98_13210.
* Trimethylamine => 2-(Methylthio)ethanesulfonate. Trimethylamine + Coenzyme M <=> 2-(Methylthio)ethanesulfonate + Dimethylamine (R09124, EC 2.1.1.247, 2.1.1.250). Catalysed by trimethylamine corrinoid protein: F6R98_06685.
* L-Serine => 5,10-Methylenetetrahydromethanopterin. L-Serine + 5,6,7,8-Tetrahydromethanopterin <=> 5,10-Methylenetetrahydromethanopterin + Glycine + H2O (R09099, EC 2.1.2.1). Catalysed by glycine hydroxymethyltransferase: F6R98_12550.
* 5,10-Methylenetetrahydromethanopterin => 5,10-Methenyltetrahydromethanopterin. 5,10-Methylenetetrahydromethanopterin + NADP+ <=> 5,10-Methenyltetrahydromethanopterin + NADPH (R08059, EC 1.5.1.-). Catalysed by methylenetetrahydrofolate/methylenetetrahydromethanopterin dehydrogenase (NADP+): F6R98_09875; methylene-tetrahydromethanopterin dehydrogenase: F6R98_14510, F6R98_14515.
* 2-Phospho-D-glycerate <=> 3-Phospho-D-glycerate (R01518, EC 5.4.2.12). Catalysed by 2,3-bisphosphoglycerate-independent phosphoglycerate mutase: F6R98_12135.
* Formate => CO2. Formate + NAD+ <=> H+ + CO2 + NADH (R00519, EC 1.17.1.9). Catalysed by formate dehydrogenase: F6R98_01730; formate dehydrogenase major subunit: F6R98_12575; formate dehydrogenase iron-sulfur subunit: F6R98_12580; formate dehydrogenase subunit delta: F6R98_12565; formate dehydrogenase subunit gamma: F6R98_12585.
* Formylmethanofuran => Formate. Formylmethanofuran + H2O <=> Formate + Methanofuran (R08060, EC 1.2.7.12). Catalysed by formylmethanofuran dehydrogenase subunit A: F6R98_03260; formylmethanofuran dehydrogenase subunit B: F6R98_03255; formylmethanofuran dehydrogenase subunit C: F6R98_03270.
* Pyruvate => Phosphoenolpyruvate. ATP + Pyruvate + H2O <=> AMP + Phosphoenolpyruvate + Orthophosphate (R00199, EC 2.7.9.2). Catalysed by pyruvate, water dikinase: ppsA (F6R98_04150).
* 5,6,7,8-Tetrahydromethanopterin + Formaldehyde => 5,10-Methylenetetrahydromethanopterin. 5,6,7,8-Tetrahydromethanopterin + Formaldehyde <=> 5,10-Methylenetetrahydromethanopterin + H2O (R08058, EC 4.2.1.147). Catalysed by 5,6,7,8-tetrahydromethanopterin hydro-lyase: fae (F6R98_15000), fae (F6R98_04980), fae (F6R98_19005).

Other genes on the map
* moxJ (F6R98_08160): methanol oxidation system protein MoxJ [K16254]
* moxG (F6R98_08165): cytochrome c(L), periplasmic [K16255]
* F6R98_13125: hypothetical protein [K16256]
* F6R98_08185: hypothetical protein [K16256]
* F6R98_13120: VWA domain-containing protein [K16257]
* F6R98_08190: VWA domain-containing protein [K16257]
* F6R98_13115: MxaK protein [K16258]
* F6R98_08195: MxaK protein [K16258]
* F6R98_13110: VWA domain-containing protein [K16259]
* F6R98_08200: VWA domain-containing protein [K16259]

This pathway is Methane metabolism - Candidatus Methylospira mobilis.
KEGG pathway mmob00680
Class: Metabolism > Energy metabolism

Modules complete in this genome
* Formaldehyde assimilation, ribulose monophosphate pathway (M00345)
* Methane oxidation, methanotroph, methane => formaldehyde (M00174)
